L-proline degradation into L-glutamate in Filibacter tadaridae

Class: Amino-acid degradation. Proteins placed by automatic annotation (unreviewed entries).

Sub-pathway: L-glutamate from L-proline
Step 1 of 2: proline dehydrogenase (EC 1.5.5.2). Genes: fadM (FILTAD_01969, A0A3P5X443)
  L-proline + a quinone = (S)-1-pyrroline-5-carboxylate + a quinol + H(+) [RHEA:23784]
Step 2 of 2: L-glutamate gamma-semialdehyde dehydrogenase (EC 1.2.1.88). Genes: rocA1 (FILTAD_02493, A0A3P5XBC0)
  L-glutamate 5-semialdehyde + NAD(+) + H2O = L-glutamate + NADH + 2 H(+) [RHEA:30235]
